SLC25A33: predicted functional interactions
Reactome functional interaction network. Organism: Homo sapiens.

- SLC25A33 has a predicted functional interaction (classifier score) with ATAD3A (0.91).